Receptor: ASTN1
Organism: Macaca mulatta

Ligands in cell-cell communication lists:
CDH2: listed by ConnectomeDB2025; inferred from the human pair; PMID 30262652